# Vesicle trafficking > post-Golgi trafficking > clathrin coated vesicle (CCV) machinery > AP-3 cargo adaptor complex

Organism: Allium sativum
Source: MapMan bin assignment (PLAZA 5.0)

Vesicle trafficking > post-Golgi trafficking > clathrin coated vesicle (CCV) machinery > AP-3 cargo adaptor complex > large subunit delta (AP3D) (1):
Asa3G03624

Vesicle trafficking > post-Golgi trafficking > clathrin coated vesicle (CCV) machinery > AP-3 cargo adaptor complex > large subunit beta (AP3B) (2):
- Asa0G02949
- Asa0G02950

Vesicle trafficking > post-Golgi trafficking > clathrin coated vesicle (CCV) machinery > AP-3 cargo adaptor complex > medium subunit mu (AP3M) (2):
- Asa1G03801
- Asa1G03790

Identifier: 22.3.1.4
Parent bin: Vesicle trafficking > post-Golgi trafficking > clathrin coated vesicle (CCV) machinery
Child terms with annotated genes: Vesicle trafficking > post-Golgi trafficking > clathrin coated vesicle (CCV) machinery > AP-3 cargo adaptor complex > large subunit delta (AP3D) (1); Vesicle trafficking > post-Golgi trafficking > clathrin coated vesicle (CCV) machinery > AP-3 cargo adaptor complex > large subunit beta (AP3B) (2); Vesicle trafficking > post-Golgi trafficking > clathrin coated vesicle (CCV) machinery > AP-3 cargo adaptor complex > medium subunit mu (AP3M) (2)
